# Amino sugar and nucleotide sugar metabolism - Occallatibacter riparius
KEGG pathway orp00520
Organism: Occallatibacter riparius (Prokaryotes > Bacteria > Acidobacteriota > Occallatibacter)
The steps and any description are KEGG's general ones. This genome's genes are matched to them by orthology.
Only part of this genome's gene assignments is listed here.
Class: Metabolism > Glycan biosynthesis and metabolism

Reactions:
* D-Glucosamine 6-phosphate <=> alpha-D-Glucosamine 1-phosphate. alpha-D-Glucosamine 1-phosphate <=> D-Glucosamine 6-phosphate (R02060, EC 5.4.2.10). Catalysed by phosphoglucosamine mutase: glmM (MOP44_22400).
* UDP-N-acetyl-alpha-D-glucosamine => UDP-N-acetyl-3-(1-carboxyvinyl)-D-glucosamine. Phosphoenolpyruvate + UDP-N-acetyl-alpha-D-glucosamine <=> UDP-N-acetyl-3-(1-carboxyvinyl)-D-glucosamine + Orthophosphate (R00660, EC 2.5.1.7). Catalysed by UDP-N-acetylglucosamine 1-carboxyvinyltransferase: murA (MOP44_22740).
* alpha-D-Glucose => alpha-D-Glucose 6-phosphate. ATP + alpha-D-Glucose <=> ADP + alpha-D-Glucose 6-phosphate (R01786, EC 2.7.1.2). Catalysed by glucokinase: glk (MOP44_00115).
* D-Mannose 1-phosphate <=> GDP-mannose. GTP + D-Mannose 1-phosphate <=> Diphosphate + GDP-mannose (R00885, EC 2.7.7.13). Catalysed by mannose-1-phosphate guanylyltransferase: MOP44_07005.
* alpha-D-Galactose => alpha-D-Galactose 1-phosphate. ATP + alpha-D-Galactose <=> ADP + alpha-D-Galactose 1-phosphate (R01092, EC 2.7.1.6). Catalysed by galactokinase: galK (MOP44_06900).
* UDP-glucose <=> UDP-alpha-D-galactose (R00291, EC 5.1.3.2). Catalysed by UDP-glucose 4-epimerase: galE (MOP44_16115).
* UDP-N-acetyl-alpha-D-glucosamine <=> UDP-N-acetyl-D-galactosamine (R00418, EC 5.1.3.7). Catalysed by UDP-N-acetylglucosamine/UDP-N-acetyl-alpha-D-glucosaminouronate 4-epimerase: MOP44_14365.
* N-Acetyl-D-glucosamine 6-phosphate => D-Glucosamine 6-phosphate. N-Acetyl-D-glucosamine 6-phosphate + H2O <=> D-Glucosamine 6-phosphate + Acetate (R02059, EC 3.5.1.25). Catalysed by N-acetylglucosamine-6-phosphate deacetylase: nagA (MOP44_22440).
* N-Acetylmuramic acid 6-phosphate <=> N-Acetyl-D-glucosamine 6-phosphate. (R)-Lactate + N-Acetyl-D-glucosamine 6-phosphate <=> N-Acetylmuramic acid 6-phosphate + H2O (R08555, EC 4.2.1.126). Catalysed by N-acetylmuramic acid 6-phosphate etherase: murQ (MOP44_21115).
* alpha-D-Glucose 6-phosphate <=> beta-D-Fructose 6-phosphate (R02740, EC 5.3.1.9). Catalysed by glucose-6-phosphate isomerase: pgi (MOP44_03810).
* alpha-D-Glucose 6-phosphate <=> D-Fructose 6-phosphate (R13199, EC 5.3.1.9). Catalysed by glucose-6-phosphate isomerase: pgi.
* D-Glucose 1-phosphate <=> ADP-glucose. ATP + D-Glucose 1-phosphate <=> Diphosphate + ADP-glucose (R00948, EC 2.7.7.27). Catalysed by glucose-1-phosphate adenylyltransferase: glgC (MOP44_08350).
* D-Glucose 1-phosphate <=> CDP-glucose. CTP + D-Glucose 1-phosphate <=> Diphosphate + CDP-glucose (R00956, EC 2.7.7.33). Catalysed by glucose-1-phosphate cytidylyltransferase: rfbF (MOP44_09345).
* D-Glucose => alpha-D-Glucose 6-phosphate. Protein N(pi)-phospho-L-histidine + D-Glucose <=> Protein histidine + alpha-D-Glucose 6-phosphate (R02738, EC 2.7.1.199). Catalysed by glucose PTS system EIICB or EIICBA component: ptsG (MOP44_22330).
